Organism: Knoellia remsis. Proteins placed by automatic annotation (unreviewed entries).

Sub-pathway: L-seryl-tRNA(Sec) from L-serine and tRNA(Sec)
Step 1 of 1: serine--tRNA ligase (EC 6.1.1.11). Genes: serS (BCF74_12230, A0A2T0UCH8)
  tRNA(Ser) + L-serine + ATP = L-seryl-tRNA(Ser) + AMP + diphosphate + H(+) [RHEA:12292]
  tRNA(Sec) + L-serine + ATP = L-seryl-tRNA(Sec) + AMP + diphosphate + H(+) [RHEA:42580]

Sub-pathway: selenocysteinyl-tRNA(Sec) from L-seryl-tRNA(Sec) (bacterial route)
Step 1 of 1: L-seryl-tRNA(Sec) selenium transferase (EC 2.9.1.1). Genes: selA (BCF74_1307, A0A2T0U4Y9)
  L-seryl-tRNA(Sec) + selenophosphate + H(+) = L-selenocysteinyl-tRNA(Sec) + phosphate [RHEA:22728]

Pathway: selenocysteinyl-tRNA(Sec) biosynthesis (aminoacyl-trna biosynthesis) in Knoellia remsis.
